Organism: Aequorivita aquimaris. Proteins placed by automatic annotation (unreviewed entries).

Sub-pathway: (S)-tetrahydrodipicolinate from L-aspartate
Step 1 of 4: aspartate kinase (EC 2.7.2.4). Genes: LS48_04185 (A0A137RK88)
  L-aspartate + ATP = 4-phospho-L-aspartate + ADP [RHEA:23776]
Step 2 of 4: aspartate-semialdehyde dehydrogenase (EC 1.2.1.11). Genes: asd (LS48_05120, A0A137RKP8)
  L-aspartate 4-semialdehyde + phosphate + NADP(+) = 4-phospho-L-aspartate + NADPH + H(+) [RHEA:24284]
Step 3 of 4: 4-hydroxy-tetrahydrodipicolinate synthase (EC 4.3.3.7). Genes: dapA (LS48_14050, A0A137REM4)
  L-aspartate 4-semialdehyde + pyruvate = (2S,4S)-4-hydroxy-2,3,4,5-tetrahydrodipicolinate + H2O + H(+) [RHEA:34171]

Sub-pathway: DL-2,6-diaminopimelate from LL-2,6-diaminopimelate
Step 1 of 1: diaminopimelate epimerase (EC 5.1.1.7). Genes: dapF (LS48_14145, A0A137REK7)
  (2S,6S)-2,6-diaminopimelate = meso-2,6-diaminopimelate [RHEA:15393]

Sub-pathway: L-lysine from DL-2,6-diaminopimelate
Step 1 of 1: diaminopimelate decarboxylase (EC 4.1.1.20). Genes: lysA (LS48_02695, A0A137RMG4)
  meso-2,6-diaminopimelate + H(+) = L-lysine + CO2 [RHEA:15101]

Pathway: L-lysine biosynthesis via DAP pathway (amino-acid biosynthesis) in Aequorivita aquimaris.
